L-alanine biosynthesis III

Organism: Physcomitrella patens
Source: MossCyc enzyme list, placed on PMN pathways by enzyme name (computationally predicted pathway/genome database)

Identifier: PWY0-1021
Pathway class: L-alanine Biosynthesis
Evidence in the reference record: experimental

Summary (from the reference record of this pathway):
General background: The formation of alanine, one of the most abundant amino acids in plants can be synthesized in plants via two pathways; the formation of alanine from pyruvate (see L-alanine biosynthesis II) and the usage of L-cysteine as a substrate to produce L-alanine and elemental sulfur (this pathway). The enzyme catalyzing the latter, i.e. cysteine desulfurases are essential enzymes which have been found to be required in all living organisms for the synthesis of iron-sulfur (Fe-S) clusters (for review see [PMID 15951221]). Beside the formation of those Fe-S clusters the cysteine desulfurases are involved in a number of more unspecific functions through their sulfur transferase activity. Most notably is their involvement in the PWY-5354-ARA and superpathway of thiamine diphosphate biosynthesis I which constitute cofactors essential for numerous reactions in plants (e.g. [PMID 11578927] as well as their participation in photosynthetic processes About the pathway: Arabidopsis thaliana contains two cysteine desulfurases located in mitochondria and chloroplasts. The plastidic cysteine desulfurase, i.e. NFS2 (AT1G08490) has been investigated in some detail revealing the involvement of the enzyme in Fe-S cluster biosynthesis and/or Selenium metabolism [PMID 12033984] [PMID 12427997]. The mitochondrial form of cysteine desulfurase, i.e. NFS1 (AT5G65720) has been discussed as a proof for the existence of a conserved Fe/S-cluster biosynthesis in mitochondria which is probably linked to intracellular iron homeostasis [PMID 11158531]. Proteins involved in the sulfur (SUF) protein-mediated Fe-S cluster biogenesis such as AtSufE have been shown to induce both the mitochondrial and the plastidic form of cysteine desulfursase [PMID 16437155]. Silencing of the plastidic cysteine desulfurase did not influence the mitochondrial form corroborating the finding that mitochondria and chloroplasts have separate, crucial cysteine desulfurases and Fe-S cluster assembly mechanisms [PMID 17372218].

Steps:
1. L-cysteine + an [L-cysteine desulfurase]-L-cysteine <=> L-alanine + an [L-cysteine desulfurase]-S-sulfanyl-L-cysteine (EC 2.8.1.7; RXN0-308)
   enzyme: L-cysteine:[protein cysteine] sulfurtransferase, encoded by Pp3c2_20850, Pp3c23_8390, Pp3c1_20380, Pp3c24_10350

Genes (4): Pp3c2_20850, Pp3c23_8390, Pp3c1_20380, Pp3c24_10350
